7-cyano-7-deazaguanine biosynthesis in Arthrobacter ulcerisalmonis

Class: Purine metabolism. Proteins placed by automatic annotation (unreviewed entries).

Member: 6-carboxytetrahydropterin synthase (EC 4.1.2.50). Genes: PSET11_01778 (A0A3P5X509)
  7,8-dihydroneopterin 3'-triphosphate + H2O = 6-carboxy-5,6,7,8-tetrahydropterin + triphosphate + acetaldehyde + 2 H(+) [RHEA:27966]
